XMP biosynthesis via salvage pathway in Pseudomonas saudiphocaensis

Class: Purine metabolism. Proteins placed by automatic annotation (unreviewed entries).

Sub-pathway: XMP from xanthine
Step 1 of 1: xanthine phosphoribosyltransferase (EC 2.4.2.22). Genes: xpt (BN1079_02806, A0A078M083)
  XMP + diphosphate = xanthine + 5-phospho-alpha-D-ribose 1-diphosphate [RHEA:10800]
